# Protein biosynthesis > organelle machinery > mitochondrial ribosome > mitochondrial ribosome-associated proteins

Organism: Solanum tuberosum
Source: MapMan bin assignment (PLAZA 5.0)

Protein biosynthesis > organelle machinery > mitochondrial ribosome > mitochondrial ribosome-associated proteins > regulatory protein (PNM1) (1):
- LOC102585028 (pentatricopeptide repeat-containing protein PNM1, mitochondrial)

Protein biosynthesis > organelle machinery > mitochondrial ribosome > mitochondrial ribosome-associated proteins > regulatory protein (PPR336) (1):
LOC102597106

Protein biosynthesis > organelle machinery > mitochondrial ribosome > mitochondrial ribosome-associated proteins > ribosome biogenesis GTPase (SIN2) (1):
- LOC102585058 (short integuments 2, mitochondrial-like)

Identifier: 17.7.1.3
Parent bin: Protein biosynthesis > organelle machinery > mitochondrial ribosome
Child terms with annotated genes: Protein biosynthesis > organelle machinery > mitochondrial ribosome > mitochondrial ribosome-associated proteins > regulatory protein (PNM1) (1); Protein biosynthesis > organelle machinery > mitochondrial ribosome > mitochondrial ribosome-associated proteins > regulatory protein (PPR336) (1); Protein biosynthesis > organelle machinery > mitochondrial ribosome > mitochondrial ribosome-associated proteins > ribosome biogenesis GTPase (SIN2) (1)
